Response to iron deficiency

Organism: Chenopodium quinoa
Source: Plant Reactome R-CQI-9025714

Inferred computationally, by protein orthology, from the curated rice pathway; names of forms and residue numbers follow that pathway's proteins.

Part of: Inorganic nutrients metabolism
Contains the pathways:
- Mugineic acid biosynthesis (followed by: Iron uptake and transport in root vascular system)
- Iron uptake and transport in root vascular system

Members (sub-pathways included) (24): AUR62011730, AUR62021038, AUR62024564, LOC110682659, LOC110692818, LOC110692871, LOC110693611, LOC110701176, LOC110706356, LOC110706726, LOC110706727, LOC110711554, LOC110711641, LOC110714878, LOC110722763, LOC110722764, LOC110728139, LOC110728150, LOC110732296, LOC110732298, LOC110732672, LOC110736499, LOC110738867, LOC110738868